MapMan bin: Cellular respiration > pyruvate oxidation
Species: Carica papaya
Database: MapMan bin assignment (PLAZA 5.0)
Identifier: 2.2
Parent bin: Cellular respiration
Child terms with annotated genes: Cellular respiration > pyruvate oxidation > mitochondrial pyruvate dehydrogenase complex (6)

Cellular respiration > pyruvate oxidation > mitochondrial pyruvate dehydrogenase complex (6):
- Cpa.g.sc5.322
- Cpa.g.sc146.65
- Cpa.g.sc146.27
- Cpa.g.sc128.57
- Cpa.g.sc3.118
- Cpa.g.sc106.32
